# Valine, leucine and isoleucine biosynthesis - Lacunimicrobium album
KEGG pathway lalu00290
Organism: Lacunimicrobium album (Prokaryotes > Bacteria > Planctomycetota > Lacunimicrobium)
The steps and any description are KEGG's general ones. This genome's genes are matched to them by orthology.
Only part of this genome's gene assignments is listed here.
Class: Metabolism > Amino acid metabolism

Reactions
L-Threonine => 2-Oxobutanoate. L-Threonine <=> 2-Oxobutanoate + Ammonia (R00996, EC 4.3.1.19). Catalysed by threonine dehydratase: ilvA (SH248x_002048).
